Organism: Secale cereale
Source: MapMan bin assignment (PLAZA 5.0)

Genes assigned to this bin (8):
GWHGASIY014881, GWHGASIY018937, GWHGASIY024726, GWHGASIY037511, GWHGASIY038063, GWHGASIY039614, GWHGASIY040931, GWHGASIY043091

MapMan bin: Solute transport > carrier-mediated transport > APC superfamily > metal cation transporter (NRAMP)
Identifier: 24.2.3.10
Parent bin: Solute transport > carrier-mediated transport > APC superfamily
